phaeogem Chrysoparadoxa australica: mannitol cycle
Organism: Chrysoparadoxa australica
4 reactions and 13 genes.

reaction | equation | compartment | EC | gene rule | PMID
D-Mannitol:NAD+ 2-oxidoreductase | NAD+ + D-mannitol -> keto-D-fructose + NADH + H+ | cytosol | - | (C_australica_Contig_117_19_2) or (C_australica_Contig_69_32_3 and C_australica_Contig_729_8_3) | -
RXN-14515 | keto-D-fructose -> β-D-fructofuranose | cytosol | - | - | -
ATP:D-fructose 6-phosphotransferase | β-D-fructofuranose + ATP -> H+ + β-D-fructofuranose 6-phosphate + ADP | cytosol | - | (C_australica_Contig_5627_1_1) or (C_australica_Contig_561_7_1) or (C_australica_Contig_47_9_2) or (C_australica_Contig_10001_1_1 and C_australica_Contig_3783_1_1 and C_australica_Contig_7863_1_1) or (C_australica_Contig_792_3_1) or (C_australica_Contig_7863_1_1) or (C_australica_Contig_177_17_1) | -
D-Mannitol-1-phosphate:NAD+ 5-oxidoreductase | D-mannitol 1-phosphate + NAD+ <-> H+ + β-D-fructofuranose 6-phosphate + NADH | cytosol | - | C_australica_Contig_79_27_1 and C_australica_Contig_3469_1_1 | -

Genes: C_australica_Contig_5627_1_1, C_australica_Contig_561_7_1, C_australica_Contig_47_9_2, C_australica_Contig_10001_1_1, C_australica_Contig_3783_1_1, C_australica_Contig_7863_1_1, C_australica_Contig_792_3_1, C_australica_Contig_177_17_1, C_australica_Contig_117_19_2, C_australica_Contig_69_32_3, C_australica_Contig_729_8_3, C_australica_Contig_79_27_1, C_australica_Contig_3469_1_1